Pathway: Viral life cycle - HIV-1 - Dickeya solani IPO 2222
KEGG pathway dso03250
Organism: Dickeya solani IPO 2222 (Prokaryotes > Bacteria > Enterobacteria > Dickeya)
The steps and any description are KEGG's general ones. This genome's genes are matched to them by orthology.
Class: Genetic Information Processing > Information processing in viruses

## Genes
A4U42_07095: peptidylprolyl isomerase [K03767; EC 5.2.1.8]
